L-kynurenine degradation in Temnothorax curvispinosus

Class: Amino-acid degradation. Proteins placed by automatic annotation (unreviewed entries).

Sub-pathway: kynurenate from L-kynurenine
Step 1 of 2: cysteine-S-conjugate beta-lyase (EC 4.4.1.13). Genes: LOC112452809 (A0A6J1PHD5)
  an S-substituted L-cysteine + H2O = a thiol + pyruvate + NH4(+) [RHEA:18121]
